RNA processing > RNA surveillance > exosome complex > EXO9 core complex > component RRP43
Calamus simplicifolius, MapMan bin assignment (PLAZA 5.0)

Identifier: 16.4.1.1.4
Parent bin: RNA processing > RNA surveillance > exosome complex > EXO9 core complex

Genes assigned to this bin (1):
- CALSI_Maker00005429
